Organism: Chlamydomonas reinhardtii
Source: MapMan bin assignment (MapMan 3, JGI v5.5)

Ribosome biogenesis (1):
CHLRE_13g564950v5

MapMan bin: protein > synthesis > elongation;protein > synthesis
Parent bin: protein > synthesis > elongation;protein
Child terms with annotated genes: protein > synthesis > elongation;protein > synthesis > ribosome biogenesis (1)
